Protein biosynthesis > ribosome biogenesis > small ribosomal subunit (SSU) > SSU proteome > component RPS13
Oropetium thomaeum, MapMan bin assignment (PLAZA 5.0)

Identifier: 17.1.3.1.14
Parent bin: Protein biosynthesis > ribosome biogenesis > small ribosomal subunit (SSU) > SSU proteome

Genes assigned to this bin (3):
- Ot_Chr9_gn39636
- Ot_Chr7_g16606
- Ot_Chr9_g13759
